DTTP biosynthesis in Allobosea psychrotolerans

Class: Pyrimidine metabolism. Proteins placed by automatic annotation (unreviewed entries).

Member: thymidylate synthase (EC 2.1.1.45). Genes: thyA (CYD53_101548, A0A2S4MQK6)
  dUMP + (6R)-5,10-methylene-5,6,7,8-tetrahydrofolate = 7,8-dihydrofolate + dTMP [RHEA:12104]
